A KEGG organism pathway
Organism: Mycolicibacterium aurum (Prokaryotes > Bacteria > Actinomycetota > Mycolicibacterium)
Projected from a reference pathway through KEGG orthologs, so not all of it need apply to this organism.

## Reactions
* Chorismate <=> Isochorismate (R01717, EC 5.4.4.2). Catalysed by isochorismate synthase: dhbC (NCTC10437_01493).

## Other genes on the map
* dhbE (NCTC10437_03652): mycobactin salicyl-AMP ligase [K04787; EC 6.3.2.-]
* mbtB_3 (NCTC10437_03651): mycobactin phenyloxazoline synthetase [K04788]
* dhbF_2 (NCTC10437_03647): mycobactin peptide synthetase MbtE [K04789]
* eryA_2 (NCTC10437_03648): mycobactin polyketide synthetase MbtD [K04791]
* lgrD_3 (NCTC10437_03646): mycobactin peptide synthetase MbtF [K04792]

Name of this pathway: Biosynthesis of siderophore group nonribosomal peptides - Mycolicibacterium aurum
KEGG pathway mauu01053
Class: Metabolism > Metabolism of terpenoids and polyketides
